Protein biosynthesis > ribosome biogenesis > large ribosomal subunit (LSU) > LSU proteome > component RPL36a
Secale cereale, MapMan bin assignment (PLAZA 5.0)

Identifier: 17.1.2.1.38
Parent bin: Protein biosynthesis > ribosome biogenesis > large ribosomal subunit (LSU) > LSU proteome

Genes assigned to this bin (4):
GWHGASIY029074 GWHGASIY007949 GWHGASIY028999 GWHGASIY007946
